Pathway: Valine, leucine and isoleucine degradation - Aerococcus loyolae
KEGG pathway aloy00280
Organism: Aerococcus loyolae (Prokaryotes > Bacteria > Bacilli > Aerococcus)
Derived from the reference map by orthology, which does not show that the pathway is active here.
Class: Metabolism > Amino acid metabolism

[Reactions]
- 4-Methyl-2-oxopentanoate + Thiamin diphosphate => 3-Methyl-1-hydroxybutyl-ThPP. 4-Methyl-2-oxopentanoate + Thiamin diphosphate <=> 3-Methyl-1-hydroxybutyl-ThPP + CO2 (R07601, EC 1.2.4.4). Catalysed by 2-oxoisovalerate dehydrogenase E1 component subunit alpha: CJ190_009205; 2-oxoisovalerate dehydrogenase E1 component subunit beta: CJ190_009210.
- 3-Methyl-1-hydroxybutyl-ThPP + Enzyme N6-(lipoyl)lysine <=> [Dihydrolipoyllysine-residue (2-methylpropanoyl)transferase] S-(3-methylbutanoyl)dihydrolipoyllysine + Thiamin diphosphate (R07602, EC 1.2.4.4). Catalysed by 2-oxoisovalerate dehydrogenase E1 component subunit alpha: CJ190_009205; 2-oxoisovalerate dehydrogenase E1 component subunit beta: CJ190_009210.
- [Dihydrolipoyllysine-residue (2-methylpropanoyl)transferase] S-(3-methylbutanoyl)dihydrolipoyllysine => 3-Methylbutanoyl-CoA + Enzyme N6-(dihydrolipoyl)lysine. 3-Methylbutanoyl-CoA + Enzyme N6-(dihydrolipoyl)lysine <=> CoA + [Dihydrolipoyllysine-residue (2-methylpropanoyl)transferase] S-(3-methylbutanoyl)dihydrolipoyllysine (R04097, EC 2.3.1.168). Catalysed by 2-oxoisovalerate dehydrogenase E2 component (dihydrolipoyl transacylase): CJ190_009215.
- Enzyme N6-(dihydrolipoyl)lysine => Enzyme N6-(lipoyl)lysine. Enzyme N6-(dihydrolipoyl)lysine + NAD+ <=> Enzyme N6-(lipoyl)lysine + NADH + H+ (R07618, EC 1.8.1.4). Catalysed by dihydrolipoyl dehydrogenase: lpdA (CJ190_002110), CJ190_002510, lpdA (CJ190_009200).
- 3-Methyl-2-oxobutanoic acid + Thiamin diphosphate => 2-Methyl-1-hydroxypropyl-ThPP. 3-Methyl-2-oxobutanoic acid + Thiamin diphosphate <=> 2-Methyl-1-hydroxypropyl-ThPP + CO2 (R07599, EC 1.2.4.4). Catalysed by 2-oxoisovalerate dehydrogenase E1 component subunit alpha: CJ190_009205; 2-oxoisovalerate dehydrogenase E1 component subunit beta: CJ190_009210.
- 2-Methyl-1-hydroxypropyl-ThPP + Enzyme N6-(lipoyl)lysine <=> [Dihydrolipoyllysine-residue (2-methylpropanoyl)transferase] S-(2-methylpropanoyl)dihydrolipoyllysine + Thiamin diphosphate (R07600, EC 1.2.4.4). Catalysed by 2-oxoisovalerate dehydrogenase E1 component subunit alpha: CJ190_009205; 2-oxoisovalerate dehydrogenase E1 component subunit beta: CJ190_009210.
- (S)-3-Methyl-2-oxopentanoic acid + Thiamin diphosphate => 2-Methyl-1-hydroxybutyl-ThPP. (S)-3-Methyl-2-oxopentanoic acid + Thiamin diphosphate <=> 2-Methyl-1-hydroxybutyl-ThPP + CO2 (R07603, EC 1.2.4.4). Catalysed by 2-oxoisovalerate dehydrogenase E1 component subunit alpha: CJ190_009205; 2-oxoisovalerate dehydrogenase E1 component subunit beta: CJ190_009210.
- Enzyme N6-(lipoyl)lysine + 2-Methyl-1-hydroxybutyl-ThPP => [Dihydrolipoyllysine-residue (2-methylpropanoyl)transferase] S-(2-methylbutanoyl)dihydrolipoyllysine + Thiamin diphosphate. 2-Methyl-1-hydroxybutyl-ThPP + Enzyme N6-(lipoyl)lysine <=> [Dihydrolipoyllysine-residue (2-methylpropanoyl)transferase] S-(2-methylbutanoyl)dihydrolipoyllysine + Thiamin diphosphate (R07604, EC 1.2.4.4). Catalysed by 2-oxoisovalerate dehydrogenase E1 component subunit alpha: CJ190_009205; 2-oxoisovalerate dehydrogenase E1 component subunit beta: CJ190_009210.
- [Dihydrolipoyllysine-residue (2-methylpropanoyl)transferase] S-(2-methylbutanoyl)dihydrolipoyllysine => (S)-2-Methylbutanoyl-CoA + Enzyme N6-(dihydrolipoyl)lysine. (S)-2-Methylbutanoyl-CoA + Enzyme N6-(dihydrolipoyl)lysine <=> CoA + [Dihydrolipoyllysine-residue (2-methylpropanoyl)transferase] S-(2-methylbutanoyl)dihydrolipoyllysine (R03174, EC 2.3.1.168). Catalysed by 2-oxoisovalerate dehydrogenase E2 component (dihydrolipoyl transacylase): CJ190_009215.
- Acetyl-CoA <=> Acetoacetyl-CoA. 2 Acetyl-CoA <=> CoA + Acetoacetyl-CoA (R00238, EC 2.3.1.9). Catalysed by acetyl-CoA C-acetyltransferase: CJ190_004220.
- Acetyl-CoA + Acetoacetyl-CoA => (S)-3-Hydroxy-3-methylglutaryl-CoA. (S)-3-Hydroxy-3-methylglutaryl-CoA + CoA <=> Acetyl-CoA + H2O + Acetoacetyl-CoA (R01978, EC 2.3.3.10). Catalysed by hydroxymethylglutaryl-CoA synthase: CJ190_002020.
- [Dihydrolipoyllysine-residue (2-methylpropanoyl)transferase] S-(2-methylpropanoyl)dihydrolipoyllysine => 2-Methylpropanoyl-CoA + Enzyme N6-(dihydrolipoyl)lysine. 2-Methylpropanoyl-CoA + Enzyme N6-(dihydrolipoyl)lysine <=> CoA + [Dihydrolipoyllysine-residue (2-methylpropanoyl)transferase] S-(2-methylpropanoyl)dihydrolipoyllysine (R02662, EC 2.3.1.168). Catalysed by 2-oxoisovalerate dehydrogenase E2 component (dihydrolipoyl transacylase): CJ190_009215.
- (S)-3-Hydroxyisobutyrate <=> (S)-Methylmalonate semialdehyde. (S)-3-Hydroxyisobutyrate + NAD+ <=> (S)-Methylmalonate semialdehyde + NADH + H+ (R05066, EC 1.1.1.31). Catalysed by 3-hydroxyisobutyrate dehydrogenase: CJ190_005275.
- (S)-Methylmalonate semialdehyde => Methylmalonate. (S)-Methylmalonate semialdehyde + NAD+ + H2O <=> Methylmalonate + NADH + H+ (R03869, EC 1.2.1.3). Catalysed by aldehyde dehydrogenase (NAD+): CJ190_001080, CJ190_004340.
